Cell cycle organisation > mitosis and meiosis > meiotic recombination > DNA strand exchange > RPA presynaptic filament assembly factor complex > component RPA2
Hordeum vulgare, MapMan bin assignment (PLAZA 5.0)

Identifier: 13.3.5.4.4.2
Parent bin: Cell cycle organisation > mitosis and meiosis > meiotic recombination > DNA strand exchange > RPA presynaptic filament assembly factor complex

Genes assigned to this bin (10):
- Horvu_MOREX_2H01G095400
- Horvu_MOREX_2H01G211900
- Horvu_MOREX_2H01G464200
- Horvu_MOREX_3H01G034600
- Horvu_MOREX_3H01G195800
- Horvu_MOREX_4H01G366600
- Horvu_MOREX_5H01G209500
- Horvu_MOREX_6H01G350900
- Horvu_MOREX_6H01G601800
- Horvu_MOREX_7H01G596000
